DNA replication - Halomonas qinghailakensis
KEGG pathway hqn03030
Organism: Halomonas qinghailakensis (Prokaryotes > Bacteria > other Gammaproteobacteria > Halomonas)
Projected from a reference pathway through KEGG orthologs, so not all of it need apply to this organism.
Only part of this genome's gene assignments is listed here.
Class: Genetic Information Processing > Replication and repair

[Genes]
* ligA (M0220_03995): DNA ligase (NAD+) [K01972; EC 6.5.1.2]
* ligB (M0220_07390): DNA ligase (NAD+) [K01972; EC 6.5.1.2]
* dnaB (M0220_12780): replicative DNA helicase [K02314; EC 5.6.2.3]
* dnaG (M0220_11700): DNA primase [K02316; EC 2.7.7.101]
* polA (M0220_05110): DNA polymerase I [K02335; EC 2.7.7.7]
* dnaE (M0220_10640): DNA polymerase III subunit alpha [K02337; EC 2.7.7.7]
* dnaN (M0220_07655): DNA polymerase III subunit beta [K02338; EC 2.7.7.7]
* holA (M0220_00365): DNA polymerase III subunit delta [K02340; EC 2.7.7.7]
* M0220_11030: DNA polymerase III subunit epsilon [K02342; EC 2.7.7.7]
* M0220_15905: 3'-5' exonuclease [K02342; EC 2.7.7.7]
* dnaQ (M0220_16735): DNA polymerase III subunit epsilon [K02342; EC 2.7.7.7]
* dnaX (M0220_01755): DNA polymerase III subunit gamma/tau [K02343; EC 2.7.7.7]
* rnhA (M0220_16740): ribonuclease HI [K03469; EC 3.1.26.4]
* rnhB (M0220_10635): ribonuclease HII [K03470; EC 3.1.26.4]
